Organism: Achromobacter insuavis. Proteins placed by automatic annotation (unreviewed entries).

Sub-pathway: D-ribose 5-phosphate from D-ribulose 5-phosphate (non-oxidative stage)
Step 1 of 1: ribose-5-phosphate isomerase (EC 5.3.1.6). Genes: rpiA (LMG26845_02542, A0A6J5IKC6)
  aldehydo-D-ribose 5-phosphate = D-ribulose 5-phosphate [RHEA:14657]

Sub-pathway: D-glyceraldehyde 3-phosphate and beta-D-fructose 6-phosphate from D-ribose 5-phosphate and D-xylulose 5-phosphate (non-oxidative stage)
Step 2 of 3: transaldolase (EC 2.2.1.2). Genes: tal (LMG26845_00588, A0A6J4ZS01)
  D-sedoheptulose 7-phosphate + D-glyceraldehyde 3-phosphate = D-erythrose 4-phosphate + beta-D-fructose 6-phosphate [RHEA:17053]

Pathway: pentose phosphate pathway (carbohydrate degradation) in Achromobacter insuavis.
